Organism: Arabidopsis thaliana
Source: MapMan bin assignment (MapMan store resource 532)

Genes assigned to this bin (4):
- AT1G30050 (tropomyosin)
- AT2G30530 (zinc finger CCCH domain protein)
- AT4G02800 (GRIP/coiled-coil protein)
- AT5G01970 (heat-inducible transcription repressor)

MapMan bin: Cytoskeleton organisation > microfilament network > myosin microfilament-based motor protein activities > myosin adaptor protein (MadA)
Identifier: 20.2.4.4
Parent bin: Cytoskeleton organisation > microfilament network > myosin microfilament-based motor protein activities
